Pyridoxal 5'-phosphate biosynthesis

Organism: Quercus suber
Source: Plant Reactome R-QSU-1119594; GO: pyridoxal 5'-phosphate biosynthetic process (GO:0042823)

Inferred computationally, by protein orthology, from the curated rice pathway; names of forms and residue numbers follow that pathway's proteins.

Parent pathway: Cofactor biosyntheses

Steps (the source gives no order):

Reaction 1: 1-deoxy-D-xylulose-5-phosphate synthase
Equation: D-glyceraldehyde-3-phosphate + PYR → 1-deoxy-D-xylulose 5-phosphate + CO2
Takes place in: cytosol
Catalysed by: 1-deoxy-D-xylulose-5-phosphate synthase, 1-deoxy-D-xylulose-5-phosphate synthase activity (EC 2.2.1.7)
Where:
  D-glyceraldehyde-3-phosphate = glyceraldehyde 3-phosphate
  PYR = pyruvate
  1-deoxy-D-xylulose-5-phosphate synthase = any of gene-CFP56_36090, LOC112015155
Leads on, in another pathway, to: 2-C-methyl-D-erythritol-4-phosphate+NADP+->1-deoxy-D-xylulose 5-phosphate+NADPH (in Methylerythritol phosphate pathway)

Reaction 2: pyridoxal 5'-phosphate synthase
Equation: PDXP + O2 → H2O2 + PXLP
Takes place in: cytosol
Catalysed by: pyridoxal 5'-phosphate synthase, pyridoxamine phosphate oxidase activity (EC 1.4.3.5)
Where:
  PDXP = pyridoxine 5'-phosphate
  PXLP = pyridoxal 5'-phosphate(2-)
  pyridoxal 5'-phosphate synthase = any of gene-CFP56_62824, gene-CFP56_42503, LOC111997060

Participating genes (5): LOC111997060, LOC112015155, gene-CFP56_36090, gene-CFP56_42503, gene-CFP56_62824